Organism: Raphanus raphanistrum
Source: PlantRegMap (part 2 of 2)
Method: promoter scan with the factor's binding motif, no further support

Genes with the motif in their promoter, continued:
RrC275_p1, RrC12512_p1, RrC4447_p2, RrC8077_p2, RrC12540_p2, RrC1916_p1, RrC44_p3, RrC31193_p2, RrC617_p2, RrC3308_p2, RrC193_p8, RrC825_p4, RrC38572_p1, RrC23137_p1, RrC269_p1, RrC5712_p2, RrC513_p4, RrC9718_p2, RrC753_p4, RrC1757_p5, RrC10438_p3, RrC585_p5, RrC7611_p2, RrC2024_p3, RrC214_p5,
RrC2856_p5, RrC913_p1, RrC8749_p2, RrC332_p3, RrC3398_p3, RrC717_p3, RrC4945_p2, RrC12849_p1, RrC8892_p1, RrC7814_p2, RrC21317_p1, RrC52_p10, RrC3413_p2, RrC2016_p1, RrC1148_p4, RrC246_p4, RrC257_p5, RrC13259_p2, RrC1476_p5, RrC1490_p2, RrC454_p2, RrC5768_p1, RrC907_p3, RrC5416_p2, RrC37525_p1,
RrC3834_p1, RrC38_p7, RrC700_p1, RrC27014_p1, RrC2536_p2, RrC11656_p1, RrC2902_p2, RrC1173_p2, RrC10739_p1, RrC54385_p1, RrC2307_p1, RrC9267_p1, RrC10293_p1, RrC792_p3, RrC8295_p1, RrC5024_p1, RrC3679_p3, RrC2093_p4, RrC14771_p1, RrC6094_p3, RrC275_p3, RrC7103_p1, RrC7891_p1, RrC7359_p2, RrC8_p12,
RrC16263_p1, RrC2819_p5, RrC9454_p1, RrC943_p4, RrC6160_p2, RrC22908_p1, RrC3796_p1, RrC9253_p1, RrC18296_p1, RrC1953_p3, RrC29242_p1, RrC38714_p1, RrC8898_p1, RrC19732_p1, RrC448_p8, RrC1125_p3, RrC8209_p1, RrC707_p7, RrC683_p1, RrC1347_p1, RrC1703_p2, RrC8427_p2, RrC1886_p1, RrC1758_p8, RrC15748_p2,
RrC17833_p1, RrC25365_p1, RrC6012_p1, RrC2710_p2, RrC24893_p1, RrC26360_p1, RrC70_p4, RrC238_p4, RrC7265_p2, RrC2848_p4, RrC12792_p1, RrC2691_p1, RrC417_p7, RrC16998_p1, RrC11708_p1, RrC4988_p2, RrC2694_p1, RrC5695_p1, RrC19120_p1, RrC4325_p1, RrC3822_p3, RrC128_p2, RrC6240_p2, RrC170_p1, RrC1307_p7,
RrC49_p6, RrC6230_p1, RrC411_p4, RrC37152_p1, RrC3253_p4, RrC616_p1, RrC549_p2, RrC2172_p3, RrC1536_p1, RrC3096_p2, RrC20849_p1, RrC12029_p2, RrC7303_p1, RrC7712_p2, RrC4372_p2, RrC36677_p1, RrC5154_p3, RrC14090_p1, RrC869_p1, RrC801_p6, RrC892_p1, RrC1647_p2, RrC35638_p1, RrC10637_p1, RrC660_p7,
RrC15700_p1, RrC8466_p2, RrC4103_p1, RrC315_p8, RrC16806_p1, RrC7941_p3, RrC1236_p2, RrC5979_p3, RrC229_p1, RrC7793_p1, RrC9201_p2, RrC17511_p1, RrC10364_p1, RrC66_p5, RrC2832_p4, RrC793_p1, RrC21783_p1, RrC13595_p2, RrC1103_p2, RrC25034_p1, RrC3176_p1, RrC3561_p4, RrC18986_p1, RrC3507_p2, RrC16521_p1,
RrC12645_p2, RrC21220_p1, RrC356_p3, RrC10780_p1, RrC3967_p1, RrC13062_p1, RrC2365_p2, RrC27801_p1, RrC390_p8, RrC5721_p1, RrC19508_p1, RrC250_p3, RrC14717_p1, RrC2102_p4, RrC132_p2, RrC9302_p1, RrC987_p5, RrC1743_p4, RrC121_p3, RrC247_p8, RrC943_p5, RrC16301_p1, RrC4346_p3, RrC4317_p2, RrC8332_p2,
RrC2679_p2, RrC28046_p1, RrC8663_p2, RrC502_p5, RrC1590_p1, RrC4818_p1, RrC4737_p4, RrC421_p9, RrC355_p4, RrC2650_p4, RrC5112_p2, RrC5482_p3, RrC1641_p4, RrC332_p5, RrC102_p6, RrC2782_p2, RrC7312_p1, RrC5054_p3, RrC6461_p1, RrC15309_p2, RrC13926_p3, RrC35616_p1, RrC14324_p2, RrC1884_p6, RrC4194_p1,
RrC6076_p2, RrC5248_p1, RrC7839_p1, RrC190_p2, RrC2779_p2, RrC10345_p1, RrC357_p2, RrC2090_p5, RrC15780_p1, RrC42_p5, RrC22458_p1, RrC14108_p1, RrC1087_p3, RrC23848_p1, RrC2254_p2, RrC1128_p4, RrC7267_p1, RrC20413_p1, RrC884_p1, RrC18754_p1, RrC8129_p2, RrC14546_p1, RrC16761_p1, RrC12390_p1, RrC92_p4,
RrC13547_p1, RrC4661_p5, RrC497_p4, RrC16523_p1, RrC4040_p2, RrC4289_p4, RrC188_p1, RrC2688_p1, RrC793_p6, RrC3541_p1, RrC2013_p3, RrC2793_p2, RrC199_p7, RrC9682_p2, RrC1277_p2, RrC4455_p1, RrC35368_p1, RrC9631_p1, RrC1328_p6, RrC1282_p6, RrC4663_p5, RrC2498_p3, RrC1050_p4, RrC300_p7, RrC23680_p1,
RrC7582_p1, RrC3559_p3, RrC40_p7, RrC29948_p1, RrC12189_p1, RrC1836_p6, RrC7357_p1, RrC6409_p2, RrC4255_p1, RrC13149_p2, RrC168_p2, RrC13205_p1, RrC9648_p1, RrC3222_p2, RrC23107_p1, RrC17951_p1, RrC8067_p2, RrC2452_p4, RrC15555_p1, RrC2123_p2, RrC10079_p5, RrC24288_p1, RrC3579_p2, RrC5017_p1, RrC540_p5,
RrC655_p4, RrC17934_p1, RrC227_p3, RrC10935_p1, RrC9_p7, RrC405_p6, RrC5597_p1, RrC5303_p2, RrC9368_p2, RrC6577_p1, RrC1939_p2, RrC21530_p1, RrC3001_p1, RrC53544_p1, RrC64_p3, RrC3088_p2, RrC3799_p2, RrC4431_p2, RrC6304_p1, RrC5809_p2, RrC12401_p1, RrC3415_p2, RrC5401_p3, RrC2093_p1, RrC4755_p1,
RrC19853_p1, RrC8043_p2, RrC121_p6, RrC1086_p2, RrC912_p4, RrC1778_p1, RrC1693_p3, RrC345_p2, RrC1609_p6, RrC9359_p1, RrC1388_p2, RrC99_p3, RrC3106_p1, RrC15665_p1, RrC5199_p2, RrC8188_p2, RrC5161_p2, RrC13225_p1, RrC59009_p1, RrC17048_p1, RrC17392_p2, RrC14897_p2, RrC6374_p1, RrC739_p4, RrC7610_p3,
RrC1299_p4, RrC668_p1, RrC5057_p1, RrC6691_p2, RrC9881_p2, RrC42628_p1, RrC10244_p1, RrC1981_p5, RrC6405_p4, RrC8168_p2, RrC286_p8, RrC7402_p1, RrC7478_p2, RrC908_p6, RrC10108_p1, RrC1612_p3, RrC7169_p1, RrC595_p7, RrC417_p2, RrC5674_p1, RrC2512_p1, RrC1619_p2, RrC251_p2, RrC9089_p1, RrC500_p6,
RrC3926_p1, RrC27111_p1, RrC5370_p2, RrC8307_p1, RrC10700_p2, RrC1281_p5, RrC7781_p1, RrC1549_p4, RrC1583_p3, RrC53_p3, RrC2254_p5, RrC5721_p2, RrC192_p10, RrC15910_p1, RrC862_p5, RrC396_p6, RrC13663_p1, RrC9445_p2, RrC10376_p3, RrC2438_p2, RrC2383_p2, RrC394_p7, RrC13915_p1, RrC34_p13, RrC4673_p2,
RrC492_p2, RrC7886_p1, RrC28968_p2, RrC14741_p2, RrC16193_p2, RrC10246_p2, RrC5014_p3, RrC5201_p1, RrC23120_p1, RrC13510_p1, RrC3194_p2, RrC2537_p4, RrC774_p4, RrC30704_p1, RrC28_p12, RrC1887_p4, RrC5480_p1, RrC4782_p1, RrC10678_p1, RrC8258_p1, RrC1092_p3, RrC9125_p1, RrC4870_p1, RrC674_p5, RrC1147_p2,
RrC1935_p2, RrC1969_p2, RrC2196_p2, RrC14483_p1, RrC8294_p1, RrC15046_p1, RrC14373_p1, RrC12460_p1, RrC5598_p4, RrC47211_p1, RrC8063_p1, RrC5764_p2, RrC2293_p3, RrC21521_p1, RrC6637_p1, RrC13891_p2, RrC3774_p1, RrC454_p4, RrC5087_p1, RrC8360_p1, RrC6322_p2, RrC1554_p5, RrC213_p3, RrC2412_p4, RrC3715_p4,
RrC7472_p2, RrC228_p10, RrC1282_p5, RrC20729_p1, RrC1364_p4, RrC18884_p1, RrC11855_p1, RrC3393_p4, RrC5323_p3, RrC847_p5, RrC388_p1, RrC4596_p1, RrC4761_p3, RrC6568_p1, RrC342_p7, RrC25768_p1, RrC8231_p3, RrC7678_p1, RrC32318_p1, RrC1018_p2, RrC8204_p1, RrC365_p7, RrC624_p1, RrC3657_p2, RrC7555_p1,
RrC1174_p6, RrC117_p1, RrC299_p3, RrC887_p2, RrC21465_p1, RrC5167_p3, RrC3105_p3, RrC2467_p2, RrC4505_p2, RrC4511_p6, RrC257_p10, RrC614_p9, RrC9649_p2, RrC2088_p1, RrC368_p6, RrC31360_p1, RrC8983_p2, RrC632_p2, RrC1406_p2, RrC19481_p1, RrC21793_p1, RrC3388_p1, RrC6770_p1, RrC1383_p1, RrC414_p9,
RrC1154_p2, RrC14285_p1, RrC2075_p3, RrC15031_p2, RrC9653_p1, RrC685_p6, RrC9621_p1, RrC10181_p1, RrC21256_p2, RrC17472_p2, RrC3811_p3, RrC19678_p1, RrC2315_p4, RrC2906_p3, RrC48_p17, RrC5429_p2, RrC913_p4, RrC8_p10, RrC8958_p2, RrC529_p4, RrC1100_p3, RrC4840_p1, RrC2397_p4, RrC16837_p2, RrC23906_p1,
RrC7095_p1, RrC33619_p1, RrC18998_p1, RrC2457_p1, RrC288_p4, RrC1257_p3, RrC12520_p1, RrC52200_p1, RrC2773_p3, RrC12283_p3, RrC912_p3, RrC370_p2, RrC739_p3, RrC2203_p2, RrC4628_p3, RrC159_p8, RrC41910_p1, RrC2249_p3, RrC10550_p1, RrC4649_p2, RrC7952_p3, RrC764_p7, RrC63_p16, RrC17203_p1, RrC6065_p2,
RrC546_p1, RrC812_p6, RrC4759_p1, RrC842_p10, RrC10937_p1, RrC14992_p1, RrC14_p1, RrC1134_p1, RrC1075_p2, RrC21618_p1, RrC21301_p2, RrC24124_p1, RrC27448_p1, RrC283_p9, RrC15515_p1, RrC17992_p1, RrC4949_p3, RrC9201_p4, RrC56176_p1, RrC10838_p2, RrC14257_p1, RrC2167_p1, RrC13544_p1, RrC946_p4, RrC5139_p1,
RrC1708_p3, RrC8216_p1, RrC3474_p1, RrC9903_p2, RrC8259_p1, RrC2592_p4, RrC1589_p3, RrC22251_p1, RrC54_p5, RrC21948_p1, RrC12549_p2, RrC8714_p1, RrC1985_p2, RrC1859_p6, RrC6805_p1, RrC2984_p1, RrC14489_p2, RrC27658_p1, RrC8191_p2, RrC806_p7, RrC5958_p1, RrC15623_p1, RrC2098_p3, RrC2819_p4, RrC724_p3,
RrC542_p1, RrC13835_p1, RrC580_p2, RrC18690_p2, RrC1441_p2, RrC15269_p1, RrC427_p3, RrC11795_p2, RrC4375_p3, RrC23_p4, RrC2269_p5, RrC7520_p1, RrC20347_p1, RrC51171_p1, RrC4480_p3, RrC10706_p2, RrC198_p11, RrC6835_p1, RrC1429_p3, RrC33177_p1, RrC8196_p1, RrC23556_p1, RrC33157_p1, RrC1744_p2, RrC4612_p1,
RrC7274_p1, RrC5063_p2, RrC21122_p1, RrC5419_p2, RrC5374_p1, RrC3933_p5, RrC7081_p1, RrC662_p5, RrC7589_p2, RrC1167_p5, RrC506_p7, RrC748_p4, RrC1412_p3, RrC3405_p1, RrC9439_p1, RrC14937_p1, RrC3247_p3, RrC281_p2, RrC4478_p2, RrC13126_p1, RrC5664_p1, RrC821_p2, RrC183_p8, RrC11987_p1, RrC2726_p3,
RrC7310_p1, RrC16727_p1, RrC1177_p1, RrC16243_p1, RrC11980_p1, RrC9967_p2, RrC4005_p2, RrC11562_p1, RrC69_p5, RrC1121_p7, RrC10506_p1, RrC1042_p2, RrC4692_p1, RrC6463_p4, RrC16578_p1, RrC6798_p3, RrC3747_p1, RrC29972_p1, RrC11491_p1, RrC42588_p1, RrC7631_p2, RrC20213_p2, RrC1358_p1, RrC12451_p1, RrC4730_p1,
RrC1537_p1, RrC3074_p2, RrC44_p12, RrC13317_p1, RrC16709_p1, RrC11903_p1, RrC16076_p1, RrC12515_p1, RrC803_p4, RrC13886_p2, RrC29074_p1, RrC273_p4, RrC1402_p4, RrC5907_p1, RrC26516_p1, RrC1534_p3, RrC10038_p1, RrC6552_p2, RrC21476_p1, RrC12029_p1, RrC62_p9, RrC6601_p1, RrC657_p1, RrC26324_p1, RrC3200_p1,
RrC2705_p2, RrC8230_p1, RrC5662_p1, RrC790_p2, RrC114_p6, RrC15928_p1, RrC6267_p1, RrC632_p1, RrC296_p5, RrC562_p2, RrC5657_p2, RrC128_p5, RrC1711_p3, RrC2364_p3, RrC10087_p2, RrC451_p9, RrC6448_p1, RrC3364_p3, RrC5283_p1, RrC57167_p1, RrC11794_p1, RrC6416_p1, RrC1250_p1, RrC25741_p1, RrC19078_p1,
RrC3429_p1, RrC18743_p1, RrC4497_p1, RrC1168_p1, RrC8333_p1, RrC6840_p3, RrC4893_p1, RrC2580_p2, RrC54988_p1, RrC89_p8, RrC24713_p1, RrC25231_p1, RrC10883_p2, RrC340_p9, RrC2073_p3, RrC22257_p1, RrC6361_p3, RrC7898_p1, RrC19564_p1, RrC10028_p1, RrC4019_p1, RrC8670_p1, RrC11043_p2, RrC4553_p3, RrC8866_p1,
RrC2224_p1, RrC3682_p4, RrC35689_p1, RrC15962_p2, RrC7765_p3, RrC1165_p1, RrC29559_p1, RrC5645_p2, RrC2048_p1, RrC918_p4, RrC914_p3, RrC13065_p1, RrC1972_p1, RrC9440_p3, RrC1344_p4, RrC1853_p8, RrC41836_p1, RrC2296_p1, RrC15303_p1, RrC158_p5, RrC9060_p2, RrC8735_p1, RrC4506_p1, RrC289_p7, RrC9112_p1,
RrC7128_p1, RrC1849_p4, RrC20592_p1, RrC10971_p2, RrC986_p1, RrC2816_p1, RrC4461_p1, RrC15661_p1, RrC6611_p1, RrC17964_p1, RrC463_p3, RrC18255_p2, RrC2289_p1, RrC348_p6, RrC24825_p1, RrC15635_p1, RrC1267_p1, RrC1494_p4, RrC246_p2, RrC7351_p1, RrC3259_p2, RrC18475_p1, RrC6323_p1, RrC11865_p1, RrC14287_p2,
RrC1276_p4, RrC1401_p4, RrC319_p3, RrC4927_p1, RrC6603_p1, RrC9596_p1, RrC2538_p2, RrC6284_p3, RrC328_p1, RrC921_p4, RrC3153_p6, RrC1987_p5, RrC17019_p1, RrC255_p6, RrC4195_p4, RrC9172_p1, RrC517_p2, RrC57_p1, RrC1120_p2, RrC4666_p3, RrC18_p8, RrC17922_p1, RrC39_p2, RrC466_p1, RrC3956_p3,
RrC4424_p2, RrC2245_p1, RrC1985_p1, RrC30679_p1, RrC2502_p1, RrC12210_p1, RrC61_p9, RrC2090_p1, RrC4196_p3, RrC15434_p1, RrC10342_p1, RrC20112_p2, RrC22912_p1, RrC9560_p4, RrC5306_p2, RrC4414_p3, RrC2763_p2, RrC825_p5, RrC8231_p1, RrC8888_p6, RrC1179_p2, RrC2373_p5, RrC6400_p1, RrC1049_p6, RrC2373_p3,
RrC5949_p2, RrC7336_p1, RrC43812_p1, RrC10457_p1, RrC14088_p1, RrC143_p4, RrC8494_p2, RrC4379_p3, RrC20585_p1, RrC29548_p1, RrC7913_p1, RrC17844_p1, RrC1818_p2, RrC330_p7, RrC102_p4, RrC14495_p1, RrC20897_p1, RrC7288_p2, RrC10108_p3, RrC15176_p1, RrC1481_p2, RrC23889_p1, RrC12015_p2, RrC121_p4, RrC3872_p1,
RrC12835_p1, RrC495_p5, RrC4393_p3, RrC15931_p1, RrC11205_p2, RrC1366_p4, RrC4360_p3, RrC2542_p3, RrC1672_p2, RrC9266_p1, RrC7818_p3, RrC289_p8, RrC7770_p2, RrC5256_p3, RrC14967_p1, RrC4131_p2, RrC27623_p1, RrC292_p10, RrC40016_p1, RrC7730_p2, RrC12857_p1, RrC8205_p1, RrC272_p2, RrC1026_p4, RrC8098_p2,
RrC171_p4, RrC530_p5, RrC22120_p1, RrC430_p4, RrC2796_p4, RrC7904_p1, RrC4289_p2, RrC4195_p5, RrC1569_p1, RrC829_p5, RrC2064_p4, RrC5194_p3, RrC4869_p2, RrC3441_p2, RrC2461_p4, RrC15734_p1, RrC84_p1, RrC4096_p3, RrC2279_p4, RrC3540_p3, RrC2418_p3, RrC5642_p3, RrC6833_p1, RrC6670_p3, RrC1026_p3,
RrC14127_p2, RrC10786_p1, RrC3911_p1, RrC6439_p3, RrC179_p4, RrC185_p2, RrC4065_p1, RrC389_p1, RrC3258_p2, RrC6840_p2, RrC20679_p1, RrC10733_p1, RrC14514_p1, RrC2254_p7, RrC1585_p3, RrC27845_p1, RrC21537_p1, RrC1097_p3, RrC10316_p1, RrC959_p9, RrC23904_p1, RrC1083_p1, RrC809_p3, RrC1561_p2, RrC1336_p2,
RrC13522_p1, RrC823_p3, RrC3725_p1, RrC3058_p6, RrC140_p5, RrC1049_p1, RrC7604_p1, RrC4253_p1, RrC4175_p1, RrC14804_p1, RrC1758_p7, RrC15245_p2, RrC2598_p3, RrC187_p6, RrC5629_p1, RrC852_p5, RrC854_p7, RrC2545_p3, RrC7346_p2, RrC11494_p2, RrC53970_p1, RrC292_p5, RrC1014_p2, RrC538_p6, RrC2055_p7,
RrC1039_p5, RrC131_p8, RrC1192_p2, RrC27524_p1, RrC845_p2, RrC3154_p2, RrC4300_p2, RrC14882_p2, RrC1373_p4, RrC2524_p1, RrC34053_p1, RrC4719_p1, RrC8908_p1, RrC283_p7, RrC36567_p1, RrC6560_p1, RrC11277_p1, RrC10044_p2, RrC584_p10, RrC21565_p1, RrC352_p6, RrC9908_p2, RrC53_p7, RrC4270_p3, RrC2241_p4,
RrC372_p2, RrC5585_p3, RrC3036_p2, RrC18310_p1, RrC1234_p4, RrC126_p7, RrC1777_p4, RrC639_p2, RrC7317_p2, RrC1822_p3, RrC5521_p1, RrC4879_p3, RrC288_p3, RrC17364_p1, RrC1822_p1, RrC3973_p1, RrC16992_p1, RrC8641_p1, RrC2131_p1, RrC862_p7, RrC4442_p1, RrC30928_p1, RrC8465_p3, RrC9205_p3, RrC24_p5,
RrC1791_p3, RrC10929_p2, RrC83_p12, RrC14570_p1, RrC2233_p3, RrC2511_p2, RrC5975_p2, RrC87_p16, RrC64_p2, RrC12077_p1, RrC15450_p1, RrC14686_p2, RrC12960_p1, RrC3906_p1, RrC3059_p1, RrC1062_p2, RrC9550_p2, RrC637_p4, RrC4063_p2, RrC6148_p2, RrC8309_p1, RrC8979_p3, RrC2864_p2, RrC2592_p1, RrC47_p10,
RrC6026_p1, RrC20115_p2, RrC2522_p6, RrC4549_p2, RrC2647_p3, RrC3140_p1, RrC55_p3, RrC3171_p2, RrC8545_p1, RrC3058_p1, RrC11672_p2, RrC1768_p3, RrC1663_p1, RrC5980_p1, RrC3166_p5, RrC10390_p1, RrC3846_p2, RrC40_p10, RrC5113_p2, RrC38_p15, RrC1776_p5, RrC3195_p1, RrC2883_p2, RrC16604_p1, RrC12988_p1,
RrC16623_p2, RrC8323_p2, RrC769_p6, RrC16336_p1, RrC20718_p2, RrC958_p1, RrC4869_p1, RrC3073_p1, RrC3042_p4, RrC25810_p1, RrC688_p1, RrC1498_p1, RrC1525_p5, RrC11713_p1, RrC18275_p1, RrC685_p7, RrC25204_p1, RrC40156_p1, RrC23_p11, RrC13667_p1, RrC13208_p2, RrC7979_p1, RrC6376_p1, RrC8481_p1, RrC10274_p1,
RrC24972_p1, RrC1746_p1, RrC9607_p1, RrC313_p11, RrC23761_p1, RrC3056_p1, RrC1523_p2, RrC5255_p3, RrC3996_p1, RrC14_p2, RrC29018_p1, RrC916_p4, RrC25633_p1, RrC10401_p3, RrC9695_p3, RrC5130_p1, RrC3657_p3, RrC68_p1, RrC867_p8, RrC6487_p2, RrC533_p3, RrC6579_p2, RrC11879_p1, RrC6456_p2, RrC143_p5,
RrC20376_p1, RrC33_p4, RrC1657_p3, RrC14767_p2, RrC24659_p1, RrC716_p4, RrC1005_p2, RrC2215_p3, RrC11186_p1, RrC20498_p1, RrC4812_p2, RrC26860_p1, RrC5405_p1, RrC13874_p1, RrC1826_p3, RrC9775_p2, RrC19687_p1, RrC11993_p2, RrC28999_p1, RrC4570_p1, RrC11482_p1, RrC14786_p1, RrC24569_p1, RrC12367_p1, RrC1660_p6,
RrC428_p6, RrC9067_p2, RrC3335_p2, RrC1881_p3, RrC8224_p1, RrC16487_p1, RrC7818_p4, RrC11958_p2, RrC19461_p1, RrC42_p2, RrC12510_p3, RrC13253_p1, RrC4299_p1, RrC7730_p1, RrC2650_p2, RrC5560_p2, RrC396_p5, RrC968_p7, RrC6204_p1, RrC19074_p1, RrC10100_p1, RrC1216_p3, RrC4817_p3, RrC9665_p2, RrC28_p11,
RrC32744_p1, RrC19803_p1, RrC1772_p5, RrC602_p1, RrC85_p5, RrC17518_p2, RrC225_p2, RrC35437_p1, RrC5253_p3, RrC5224_p3, RrC377_p9, RrC999_p2, RrC15589_p1, RrC38_p14, RrC23642_p1, RrC675_p6, RrC2975_p1, RrC10164_p1, RrC46_p4, RrC2896_p2, RrC209_p4, RrC8890_p2, RrC321_p2, RrC27312_p1, RrC2206_p2,
RrC2315_p7, RrC82_p3, RrC6965_p2, RrC9857_p1, RrC6414_p3, RrC6861_p4, RrC10213_p2, RrC8823_p2, RrC1448_p1, RrC6142_p4, RrC2413_p3, RrC693_p5, RrC419_p5, RrC9645_p1, RrC2945_p3, RrC9317_p1, RrC4_p1, RrC11169_p1, RrC9532_p1, RrC215_p1, RrC4471_p2, RrC2093_p3, RrC27_p2, RrC2269_p2, RrC102_p7,
RrC901_p1, RrC19662_p1, RrC2870_p1, RrC12021_p1, RrC1273_p5, RrC3093_p2, RrC944_p8, RrC2993_p2, RrC9587_p1, RrC22380_p1, RrC2003_p6, RrC1415_p5, RrC11971_p1, RrC9774_p2, RrC1454_p5, RrC20317_p1, RrC3809_p4, RrC18312_p2, RrC1038_p5, RrC17717_p1, RrC4325_p2, RrC13118_p1, RrC48_p2, RrC1088_p1, RrC33500_p1,
RrC621_p2, RrC6932_p2, RrC257_p1, RrC1029_p1, RrC701_p10, RrC128_p4, RrC180_p3, RrC321_p6, RrC1117_p8, RrC153_p8, RrC16149_p1, RrC3454_p4, RrC10528_p1, RrC43_p13, RrC6099_p1, RrC1750_p1, RrC1455_p1, RrC31307_p1, RrC633_p5, RrC1243_p1, RrC14186_p3, RrC700_p6, RrC38805_p1, RrC798_p6, RrC5358_p1,
RrC3333_p3, RrC27608_p1, RrC1176_p1, RrC7158_p1, RrC7510_p2, RrC1605_p5, RrC1535_p2, RrC11485_p2, RrC5944_p1, RrC9598_p1, RrC5861_p4, RrC3505_p3, RrC5839_p4, RrC21973_p1, RrC111_p3, RrC11388_p1, RrC5400_p3, RrC2928_p3, RrC18921_p1, RrC318_p3, RrC648_p8, RrC9736_p1, RrC3181_p2, RrC4824_p1, RrC3737_p5,
RrC7030_p2, RrC3673_p2, RrC18429_p1, RrC669_p1, RrC1336_p1, RrC4275_p3, RrC1657_p4, RrC3998_p3, RrC6485_p2, RrC106_p2, RrC602_p4, RrC2213_p3, RrC6877_p1, RrC6115_p1, RrC2117_p2, RrC1279_p5, RrC164_p4, RrC2832_p1, RrC3247_p4, RrC1197_p1, RrC9068_p1, RrC5450_p1, RrC2181_p1, RrC1941_p2, RrC3554_p1,
RrC15149_p1, RrC488_p1, RrC89_p7, RrC19652_p1, RrC885_p1, RrC222_p4, RrC28388_p1, RrC5148_p3, RrC2978_p4, RrC9864_p1, RrC2199_p1, RrC1309_p4, RrC298_p4, RrC13554_p1, RrC4213_p1, RrC4974_p1, RrC9847_p2, RrC3237_p1, RrC4336_p1, RrC600_p6, RrC849_p5, RrC1318_p6, RrC392_p5, RrC6565_p1, RrC633_p6,
RrC915_p2, RrC687_p4, RrC5799_p2, RrC4760_p2, RrC9715_p1, RrC11051_p1, RrC8867_p1, RrC3488_p3, RrC25567_p1, RrC4001_p1, RrC1171_p1, RrC622_p2, RrC36_p2, RrC3913_p1, RrC6517_p1, RrC901_p5, RrC11210_p2, RrC34573_p1, RrC1717_p5, RrC9509_p2, RrC71_p1, RrC23550_p1, RrC1682_p6, RrC5839_p1, RrC8103_p1,
RrC6584_p2, RrC4188_p2, RrC4314_p4, RrC5885_p1, RrC13267_p1, RrC7037_p2, RrC28167_p1, RrC23589_p1, RrC12_p12, RrC7334_p1, RrC8111_p1, RrC123_p1, RrC29508_p1, RrC6073_p2, RrC5874_p1, RrC765_p5, RrC5154_p1, RrC991_p2, RrC15407_p1, RrC12923_p1, RrC7457_p1, RrC397_p5, RrC18977_p1, RrC2046_p4, RrC38_p5,
RrC801_p2, RrC610_p2, RrC2114_p2, RrC8434_p2, RrC870_p3, RrC1662_p3, RrC17005_p1, RrC11259_p2, RrC3662_p1, RrC5991_p2, RrC2903_p1, RrC81_p8, RrC46182_p1, RrC1036_p3, RrC16328_p1, RrC46_p2, RrC1196_p4, RrC21897_p1, RrC12036_p1, RrC305_p5, RrC501_p6, RrC25459_p1, RrC40097_p1, RrC377_p4, RrC10046_p1,
RrC455_p7, RrC1519_p3, RrC3281_p2, RrC266_p3, RrC253_p1, RrC2108_p2, RrC1296_p1, RrC9311_p1, RrC1206_p4, RrC195_p1, RrC17935_p1, RrC3437_p3, RrC2600_p2, RrC1184_p3, RrC9350_p1, RrC8307_p2, RrC2060_p5, RrC89_p5, RrC14269_p1, RrC418_p8, RrC5826_p3, RrC7324_p2, RrC4091_p3, RrC9947_p2, RrC93_p7,
RrC565_p7, RrC7304_p2, RrC4526_p3, RrC10260_p1, RrC14_p15, RrC2579_p2, RrC15486_p1, RrC12321_p1, RrC5699_p2, RrC5744_p1, RrC6091_p2, RrC4526_p2, RrC1832_p5, RrC15012_p1, RrC13111_p1, RrC1946_p3, RrC908_p7, RrC5877_p1, RrC11100_p1, RrC651_p2, RrC2243_p3, RrC1353_p4, RrC472_p6, RrC538_p4, RrC4436_p1,
RrC11518_p1, RrC6394_p1, RrC6461_p3, RrC15544_p1, RrC1574_p3, RrC4130_p2, RrC29151_p1, RrC13891_p1, RrC28482_p1, RrC26123_p1, RrC1492_p3, RrC14317_p1, RrC61_p3, RrC136_p9, RrC1326_p2, RrC1047_p1, RrC966_p5, RrC7127_p2, RrC1534_p4, RrC53_p9, RrC2546_p4, RrC13810_p1, RrC26042_p1, RrC3173_p3, RrC1450_p6,
RrC3336_p1, RrC24836_p1, RrC7167_p2, RrC13704_p3, RrC8488_p1, RrC11446_p1, RrC7687_p1, RrC1432_p5, RrC735_p3, RrC2292_p6, RrC166_p7, RrC142_p1, RrC6417_p1, RrC7354_p2, RrC243_p1, RrC598_p7, RrC6463_p2, RrC1035_p3, RrC902_p2, RrC8755_p1, RrC3808_p1, RrC4286_p1, RrC19_p6, RrC2447_p1, RrC4880_p2,
RrC3633_p1, RrC18327_p1, RrC5783_p1, RrC20577_p1, RrC3232_p3, RrC2914_p1, RrC15014_p2, RrC20718_p1, RrC4558_p3, RrC18862_p1, RrC914_p1, RrC1021_p2, RrC4654_p3, RrC5408_p2, RrC3361_p2, RrC12033_p3, RrC4618_p1, RrC6188_p1, RrC3089_p1, RrC793_p3, RrC809_p4, RrC811_p5, RrC2603_p3, RrC879_p4, RrC7604_p3,
RrC684_p4, RrC4934_p1, RrC3228_p2, RrC7817_p2, RrC5136_p1, RrC656_p1, RrC18000_p1, RrC1572_p3, RrC3564_p1, RrC2591_p1, RrC21753_p1, RrC1584_p3, RrC865_p1, RrC308_p6, RrC2287_p4, RrC18607_p1, RrC1947_p3, RrC5759_p1, RrC3962_p2, RrC5892_p3, RrC14656_p1, RrC26193_p2, RrC6734_p2, RrC2389_p1, RrC11248_p1,
RrC5792_p2, RrC7197_p1, RrC584_p8, RrC5315_p4, RrC517_p3, RrC9978_p1, RrC331_p5, RrC13761_p1, RrC6617_p1, RrC22583_p1, RrC1660_p5, RrC606_p2, RrC6721_p2, RrC28068_p1, RrC11514_p1, RrC1605_p4, RrC4871_p2, RrC9693_p1, RrC2053_p3, RrC3242_p2, RrC377_p6, RrC10016_p1, RrC1003_p7, RrC7950_p1, RrC89_p2,
RrC1138_p1, RrC6285_p2, RrC22195_p1, RrC6378_p1, RrC2839_p1, RrC2770_p2, RrC13907_p2, RrC13508_p1, RrC1982_p2, RrC3505_p5, RrC4422_p1, RrC11325_p1, RrC2630_p3, RrC2034_p2, RrC2480_p4, RrC6429_p3, RrC7873_p1, RrC18497_p1, RrC477_p2, RrC42_p8, RrC29025_p1, RrC4845_p1, RrC294_p1, RrC7148_p2, RrC16393_p1,
RrC17697_p2, RrC4400_p1, RrC283_p10, RrC2137_p2, RrC4193_p3, RrC1153_p2, RrC10087_p1, RrC5281_p1, RrC1093_p2, RrC17208_p1, RrC10008_p1, RrC724_p4, RrC9392_p1, RrC83_p2, RrC1371_p1, RrC19931_p1, RrC2395_p4, RrC1443_p6, RrC8653_p1, RrC21540_p1, RrC654_p4, RrC2926_p1, RrC380_p9, RrC10040_p2, RrC597_p4,
RrC673_p4, RrC10895_p1, RrC356_p4, RrC12092_p1, RrC161_p5, RrC2257_p4, RrC3923_p1, RrC455_p8, RrC19176_p1, RrC106_p5, RrC18165_p1, RrC1887_p3, RrC40946_p1, RrC22568_p1, RrC1149_p3, RrC875_p5, RrC6110_p2, RrC1303_p2, RrC25994_p2, RrC12020_p1, RrC14458_p1, RrC9477_p1, RrC1409_p1, RrC15829_p1, RrC9585_p1,
RrC15576_p1, RrC9319_p1, RrC1029_p3, RrC4391_p1, RrC7921_p1, RrC4332_p3, RrC3513_p1, RrC3400_p1, RrC29360_p1, RrC635_p6, RrC30624_p1, RrC4024_p2, RrC7899_p1, RrC523_p4, RrC4198_p2, RrC4443_p1, RrC3094_p2, RrC8464_p1, RrC525_p4, RrC10510_p1, RrC6579_p1, RrC7228_p1, RrC11055_p2, RrC174_p7, RrC1798_p5,
RrC15006_p1, RrC1961_p4, RrC4649_p1, RrC233_p4, RrC55_p10, RrC3920_p5, RrC156_p7, RrC991_p4, RrC18742_p1, RrC69_p1, RrC3910_p2, RrC1300_p1, RrC5873_p1, RrC7499_p1, RrC1427_p1, RrC1749_p1, RrC3090_p2, RrC2218_p3, RrC3601_p1, RrC10405_p1, RrC636_p4, RrC6790_p1, RrC12510_p2, RrC23189_p1, RrC2434_p3,
RrC72_p7, RrC5485_p1, RrC552_p3, RrC3548_p1, RrC630_p7, RrC10551_p1, RrC7852_p4, RrC12582_p1, RrC11750_p1, RrC174_p8, RrC1878_p3, RrC16073_p1, RrC2403_p3, RrC10347_p1, RrC1959_p4, RrC18047_p1, RrC13671_p1, RrC2959_p3, RrC5814_p1, RrC28226_p1, RrC9883_p1, RrC1_p12, RrC7525_p1, RrC1784_p2, RrC1124_p5,
RrC33983_p1, RrC2951_p3, RrC6968_p2, RrC5608_p1, RrC62_p6, RrC4229_p3, RrC350_p9, RrC1837_p1, RrC3083_p3, RrC52_p8, RrC4309_p2, RrC1795_p4, RrC21781_p1, RrC2184_p1, RrC19621_p2, RrC1666_p2, RrC11587_p2, RrC4856_p1, RrC8_p13, RrC6150_p2, RrC23764_p1, RrC1545_p1, RrC125_p8, RrC10452_p1, RrC7568_p4,
RrC3337_p1, RrC36720_p1, RrC11800_p1, RrC4651_p1, RrC4_p22, RrC4279_p2, RrC1707_p2, RrC1930_p5, RrC4295_p1, RrC13331_p1, RrC976_p2, RrC13641_p1, RrC4758_p2, RrC18402_p1, RrC2952_p1, RrC23067_p1, RrC45208_p1, RrC5073_p1, RrC7704_p2, RrC1731_p3, RrC1931_p1, RrC4032_p1, RrC11812_p1, RrC4649_p4, RrC2492_p1,
RrC164_p6, RrC1922_p3, RrC272_p10, RrC7146_p1, RrC46746_p1, RrC3702_p1, RrC331_p1, RrC6370_p1, RrC39_p3, RrC17113_p1, RrC6136_p1, RrC8190_p2, RrC10371_p2, RrC1364_p5, RrC16566_p1, RrC23214_p1, RrC270_p3, RrC7091_p1, RrC108_p1, RrC4565_p5, RrC2068_p3, RrC439_p5, RrC4086_p1, RrC3415_p4, RrC17712_p1,
RrC67_p7, RrC28650_p1, RrC2083_p2, RrC121_p1, RrC23198_p1, RrC10642_p1, RrC2314_p2, RrC4279_p3, RrC1516_p6, RrC28968_p1, RrC1051_p4, RrC4906_p1, RrC7538_p3, RrC4594_p6, RrC1198_p6, RrC40987_p1, RrC2360_p1, RrC6846_p1, RrC13_p3, RrC1029_p2, RrC29067_p1, RrC11149_p1, RrC12580_p2, RrC7028_p2, RrC2776_p1,
RrC1188_p3, RrC4797_p1, RrC2298_p2, RrC2018_p3, RrC53640_p1, RrC5135_p3, RrC6303_p2, RrC2954_p1, RrC23855_p1, RrC25524_p1, RrC1575_p6, RrC5999_p1, RrC2600_p6, RrC7105_p2, RrC3086_p2, RrC768_p3, RrC3338_p2, RrC55_p4, RrC2589_p2, RrC1627_p3, RrC51619_p1, RrC3519_p2, RrC3194_p3, RrC1516_p5, RrC4_p24,
RrC9293_p1, RrC16007_p1, RrC5535_p1, RrC7759_p3, RrC99_p4, RrC5935_p2, RrC2306_p1, RrC19737_p2, RrC23_p14, RrC372_p7, RrC9094_p1, RrC10658_p3, RrC658_p4, RrC1691_p3, RrC12517_p1, RrC31936_p1, RrC52_p7, RrC1945_p4, RrC12655_p2, RrC892_p5, RrC8628_p1, RrC571_p4, RrC953_p3, RrC41997_p1, RrC80_p7,
RrC5793_p2, RrC2640_p2, RrC317_p5, RrC2991_p3, RrC6105_p1, RrC1889_p3, RrC1051_p5, RrC229_p5, RrC527_p6, RrC18984_p1, RrC1680_p4, RrC894_p3, RrC22069_p1, RrC5703_p2, RrC10803_p1, RrC2944_p2, RrC3347_p3, RrC11030_p3, RrC160_p4, RrC6315_p1, RrC2124_p2, RrC4598_p1, RrC28453_p1, RrC5147_p2, RrC5598_p1,
RrC8923_p2, RrC15723_p1, RrC4820_p2, RrC4090_p3, RrC5508_p1, RrC1334_p6, RrC11330_p2, RrC5753_p1, RrC7787_p1, RrC9431_p1, RrC3357_p1, RrC3861_p2, RrC969_p4, RrC135_p5, RrC671_p4, RrC7918_p1, RrC1161_p1, RrC2673_p2, RrC1650_p3, RrC21688_p1, RrC33340_p1, RrC9262_p2, RrC6235_p2, RrC14711_p1, RrC8994_p1,
RrC21836_p1, RrC4491_p1, RrC3162_p1, RrC4217_p1, RrC4760_p1, RrC29633_p1, RrC3640_p3, RrC752_p3, RrC23600_p1, RrC7430_p1, RrC3823_p2, RrC23392_p1, RrC13_p10, RrC17325_p2, RrC1869_p6, RrC9429_p2, RrC11552_p2, RrC46_p11, RrC21561_p2, RrC7827_p2, RrC9188_p1, RrC4780_p1, RrC1133_p1, RrC1544_p5, RrC715_p1,
RrC7220_p1, RrC3066_p1, RrC14191_p2, RrC12550_p2, RrC1176_p3, RrC4853_p2, RrC61_p11, RrC14929_p1, RrC606_p8, RrC1073_p2, RrC1844_p2, RrC2183_p1, RrC6748_p1, RrC1007_p4, RrC8780_p1, RrC510_p1, RrC2067_p5, RrC5980_p2, RrC27313_p1, RrC314_p10, RrC595_p6, RrC1432_p2, RrC22408_p1, RrC17254_p1, RrC589_p7,
RrC6653_p2, RrC10689_p1, RrC9235_p1, RrC2287_p3, RrC16134_p1, RrC330_p2, RrC544_p6, RrC19651_p1, RrC881_p3, RrC1950_p2, RrC1804_p4, RrC18_p2, RrC8643_p1, RrC13222_p1, RrC541_p7, RrC1093_p3, RrC2001_p2, RrC8914_p2, RrC13242_p1, RrC9365_p1, RrC9211_p1, RrC5424_p1, RrC8140_p1, RrC652_p2, RrC1879_p3,
RrC11282_p2, RrC2440_p2, RrC14531_p1, RrC63320_p1, RrC20593_p1, RrC5199_p1, RrC1815_p5, RrC1193_p1, RrC581_p3, RrC1756_p2, RrC5898_p1, RrC13664_p1, RrC4766_p4, RrC16497_p1, RrC3988_p1, RrC6673_p1, RrC15097_p2, RrC12056_p1, RrC1823_p2, RrC2086_p3, RrC22614_p1, RrC1130_p5, RrC10391_p2, RrC804_p6, RrC1581_p2,
RrC2556_p1, RrC30486_p1, RrC662_p7, RrC5522_p1, RrC2647_p2, RrC1851_p2, RrC24333_p1, RrC404_p4, RrC3317_p1, RrC154_p9, RrC26695_p1, RrC11126_p1, RrC1514_p4, RrC6078_p1, RrC17083_p1, RrC127_p3, RrC11475_p1, RrC5501_p1, RrC925_p1, RrC1406_p5, RrC17316_p1, RrC876_p4, RrC3449_p3, RrC11700_p2, RrC12181_p1,
RrC778_p3, RrC1061_p3, RrC862_p1, RrC38676_p1, RrC9568_p1, RrC4577_p4, RrC1412_p2, RrC3646_p2, RrC11426_p1, RrC17444_p1, RrC24742_p1, RrC6068_p1, RrC12782_p1, RrC3499_p2, RrC5810_p1, RrC437_p1, RrC497_p5, RrC27963_p1, RrC69_p3, RrC10832_p1, RrC583_p2, RrC288_p9, RrC6542_p3, RrC996_p1, RrC62919_p1,
RrC426_p8, RrC456_p7, RrC5916_p1, RrC15916_p1, RrC2786_p3, RrC4195_p1, RrC1847_p4, RrC24723_p1, RrC4483_p4, RrC7031_p1, RrC19800_p2, RrC4599_p1, RrC13969_p2, RrC415_p2, RrC2313_p4, RrC6309_p1, RrC10992_p2, RrC8886_p2, RrC378_p8, RrC29_p12, RrC5456_p3, RrC2723_p1, RrC5646_p1, RrC1271_p2, RrC8964_p1,
RrC86_p8, RrC34245_p1, RrC802_p2, RrC2307_p2, RrC153_p6, RrC776_p6, RrC4022_p1, RrC5511_p2, RrC4712_p1, RrC18961_p2, RrC5361_p3, RrC31128_p1, RrC10699_p1, RrC3859_p1, RrC1539_p2, RrC22350_p1, RrC139_p4, RrC1835_p1, RrC23_p13, RrC3279_p3, RrC1440_p1, RrC35906_p1, RrC11909_p2, RrC13721_p1, RrC13851_p1,
RrC7531_p2, RrC5781_p3, RrC10304_p2, RrC1560_p2, RrC9362_p1, RrC5200_p1, RrC26369_p1, RrC4491_p3, RrC337_p3, RrC7450_p2, RrC2188_p3, RrC22060_p2, RrC5670_p3, RrC7770_p3, RrC2417_p5, RrC1847_p2, RrC2204_p2, RrC671_p3, RrC224_p6, RrC1167_p2, RrC5941_p3, RrC859_p3, RrC4939_p2, RrC48817_p1, RrC10720_p1,
RrC50230_p1

Regulon: RrC6887_p2 targets
